Amino sugar and nucleotide sugar metabolism - Thiohalobacter sp. COW1
KEGG pathway thic00520
Organism: Thiohalobacter sp. COW1 (Prokaryotes > Bacteria > other Gammaproteobacteria > Thiohalobacter)
Derived from the reference map by orthology, which does not show that the pathway is active here.
Class: Metabolism > Glycan biosynthesis and metabolism

[UDP-MurNAc biosynthesis, Fru-6P => UDP-MurNAc (module M00995, complete in this genome)]
1) D-Fructose 6-phosphate => D-Glucosamine 6-phosphate. L-Glutamine + D-Fructose 6-phosphate <=> L-Glutamate + D-Glucosamine 6-phosphate (R00768, EC 2.6.1.16). Catalysed by glutamine---fructose-6-phosphate transaminase (isomerizing): glmS (TspCOW1_24970).
2) D-Glucosamine 6-phosphate <=> alpha-D-Glucosamine 1-phosphate. alpha-D-Glucosamine 1-phosphate <=> D-Glucosamine 6-phosphate (R02060, EC 5.4.2.10). Catalysed by phosphoglucosamine mutase: glmM (TspCOW1_09560).
3) alpha-D-Glucosamine 1-phosphate => N-Acetyl-alpha-D-glucosamine 1-phosphate. Acetyl-CoA + alpha-D-Glucosamine 1-phosphate <=> CoA + N-Acetyl-alpha-D-glucosamine 1-phosphate (R05332, EC 2.3.1.157). Catalysed by bifunctional UDP-N-acetylglucosamine pyrophosphorylase / glucosamine-1-phosphate N-acetyltransferase: glmU (TspCOW1_24980).
4) N-Acetyl-alpha-D-glucosamine 1-phosphate => UDP-N-acetyl-alpha-D-glucosamine. UTP + N-Acetyl-alpha-D-glucosamine 1-phosphate <=> Diphosphate + UDP-N-acetyl-alpha-D-glucosamine (R00416, EC 2.7.7.23). Catalysed by bifunctional UDP-N-acetylglucosamine pyrophosphorylase / glucosamine-1-phosphate N-acetyltransferase: glmU.
5) UDP-N-acetyl-alpha-D-glucosamine => UDP-N-acetyl-3-(1-carboxyvinyl)-D-glucosamine. Phosphoenolpyruvate + UDP-N-acetyl-alpha-D-glucosamine <=> UDP-N-acetyl-3-(1-carboxyvinyl)-D-glucosamine + Orthophosphate (R00660, EC 2.5.1.7). Catalysed by UDP-N-acetylglucosamine 1-carboxyvinyltransferase: murA (TspCOW1_16240).
6) UDP-N-acetyl-3-(1-carboxyvinyl)-D-glucosamine => UDP-N-acetylmuramate. UDP-N-acetylmuramate + NAD+ <=> UDP-N-acetyl-3-(1-carboxyvinyl)-D-glucosamine + NADH + H+ (R03191, EC 1.3.1.98). Catalysed by UDP-N-acetylmuramate dehydrogenase: murB (TspCOW1_31510). Alternatively: UDP-N-acetylmuramate + NADP+ <=> UDP-N-acetyl-3-(1-carboxyvinyl)-D-glucosamine + NADPH + H+ (R03192, EC 1.3.1.98). Catalysed by UDP-N-acetylmuramate dehydrogenase: murB.

[UDP-MurNAc biosynthesis, anhMurNAc => UDP-MurNAc (module M00996, complete in this genome)]
1) 1,6-Anhydro-N-acetyl-beta-muramate => N-Acetylmuramic acid 6-phosphate. ATP + 1,6-Anhydro-N-acetyl-beta-muramate + H2O <=> ADP + N-Acetylmuramic acid 6-phosphate (R12755, EC 2.7.1.170). Catalysed by anhydro-N-acetylmuramic acid kinase: anmK (TspCOW1_30610).
2) N-Acetylmuramic acid 6-phosphate => N-Acetylmuramate. N-Acetylmuramic acid 6-phosphate + H2O <=> N-Acetylmuramate + Orthophosphate (R11785, EC 3.1.3.105). Catalysed by N-acetyl-D-muramate 6-phosphate phosphatase: TspCOW1_04490.
3) N-Acetylmuramate => N-Acetylmuramic acid alpha-1-phosphate. N-Acetylmuramate + ATP <=> N-Acetylmuramic acid alpha-1-phosphate + ADP (R11024, EC 2.7.1.221). Catalysed by N-acetylmuramate 1-kinase: TspCOW1_29190.
4) N-Acetylmuramic acid alpha-1-phosphate => UDP-N-acetylmuramate. N-Acetylmuramic acid alpha-1-phosphate + UTP <=> UDP-N-acetylmuramate + Diphosphate (R11025, EC 2.7.7.99). Catalysed by N-acetyl-alpha-D-muramate 1-phosphate uridylyltransferase: TspCOW1_29200.

[UDP-Glc biosynthesis, Glc => UDP-Glc (module M00549, complete in this genome)]
1) alpha-D-Glucose => alpha-D-Glucose 6-phosphate. ATP + alpha-D-Glucose <=> ADP + alpha-D-Glucose 6-phosphate (R01786, EC 2.7.1.2). Catalysed by glucokinase: glk (TspCOW1_29070).
2) alpha-D-Glucose 6-phosphate <=> D-Glucose 1-phosphate. D-Glucose 1-phosphate <=> alpha-D-Glucose 6-phosphate (R00959, EC 5.4.2.2). Catalysed by phosphoglucomutase: TspCOW1_02820; phosphomannomutase / phosphoglucomutase: TspCOW1_27640.
3) D-Glucose 1-phosphate <=> UDP-glucose. UTP + D-Glucose 1-phosphate <=> Diphosphate + UDP-glucose (R00289, EC 2.7.7.9). Catalysed by UTP--glucose-1-phosphate uridylyltransferase: TspCOW1_04870.

[GDP-Man biosynthesis, Fru-6P => GDP-Man (module M01000, complete in this genome)]
1) D-Fructose 6-phosphate <=> D-Mannose 6-phosphate. D-Mannose 6-phosphate <=> D-Fructose 6-phosphate (R00772, EC 5.3.1.8). Catalysed by mannose-1-phosphate guanylyltransferase / mannose-6-phosphate isomerase: xanB (TspCOW1_04700).
2) D-Mannose 6-phosphate <=> D-Mannose 1-phosphate (R01818, EC 5.4.2.8). Catalysed by phosphomannomutase: manB (TspCOW1_21340); phosphomannomutase / phosphoglucomutase: TspCOW1_27640.
3) D-Mannose 1-phosphate <=> GDP-mannose. GTP + D-Mannose 1-phosphate <=> Diphosphate + GDP-mannose (R00885, EC 2.7.7.13). Catalysed by mannose-1-phosphate guanylyltransferase / mannose-6-phosphate isomerase: xanB.

[UDP-GlcA/GalA biosynthesis, UDP-Glc => UDP-GlcA => UDP-GalA (module M00999, complete in this genome)]
1) UDP-glucose => UDP-glucuronate. UDP-glucose + H2O + 2 NAD+ <=> UDP-glucuronate + 2 NADH + 2 H+ (R00286, EC 1.1.1.22). Catalysed by UDPglucose 6-dehydrogenase: TspCOW1_30810.
2) UDP-glucuronate <=> UDP-D-galacturonate (R01385, EC 5.1.3.6). Catalysed by UDP-glucuronate 4-epimerase: TspCOW1_03160.

[Further reactions]
  alpha-D-Galactose 1-phosphate <=> UDP-alpha-D-galactose. UDP-glucose + alpha-D-Galactose 1-phosphate <=> D-Glucose 1-phosphate + UDP-alpha-D-galactose (R00955, EC 2.7.7.12). Catalysed by UDPglucose--hexose-1-phosphate uridylyltransferase: TspCOW1_14930.
  UDP-glucose <=> UDP-alpha-D-galactose (R00291, EC 5.1.3.2). Catalysed by UDP-glucose 4-epimerase: galE (TspCOW1_03660).
  UDP-N-acetyl-alpha-D-glucosamine <=> UDP-N-acetyl-D-mannosamine (R00420, EC 5.1.3.14). Catalysed by UDP-N-acetylglucosamine 2-epimerase (non-hydrolysing): TspCOW1_03330.
  N-Acetyl-D-glucosamine => N-Acetyl-alpha-D-glucosamine 1-phosphate. N-Acetyl-D-glucosamine + ATP <=> N-Acetyl-alpha-D-glucosamine 1-phosphate + ADP (R08968, EC 2.7.1.162, 2.7.1.-). Catalysed by N-acetylmuramate 1-kinase: TspCOW1_29190.
  Chitobiose => N-Acetyl-D-glucosamine. Chitobiose + H2O <=> 2 N-Acetyl-D-glucosamine (R00022, EC 3.2.1.52). Catalysed by beta-N-acetylhexosaminidase: nagZ (TspCOW1_05180).
  alpha-D-Glucose 6-phosphate <=> beta-D-Fructose 6-phosphate (R02740, EC 5.3.1.9). Catalysed by glucose-6-phosphate isomerase: pgi (TspCOW1_16800).
  alpha-D-Glucose 6-phosphate <=> D-Fructose 6-phosphate (R13199, EC 5.3.1.9). Catalysed by glucose-6-phosphate isomerase: pgi.
  D-Glucose 1-phosphate <=> ADP-glucose. ATP + D-Glucose 1-phosphate <=> Diphosphate + ADP-glucose (R00948, EC 2.7.7.27). Catalysed by glucose-1-phosphate adenylyltransferase: glgC (TspCOW1_11190), glgC2 (TspCOW1_32260).
  D-Glucose 1-phosphate => dTDP-glucose. dTTP + D-Glucose 1-phosphate <=> Diphosphate + dTDP-glucose (R02328, EC 2.7.7.24). Catalysed by glucose-1-phosphate thymidylyltransferase: rmlA (TspCOW1_21230).
  D-Mannose => D-Mannose 6-phosphate. Protein N(pi)-phospho-L-histidine + D-Mannose <=> Protein histidine + D-Mannose 6-phosphate (R02630, EC 2.7.1.191). Catalysed by mannose PTS system EIIA component: TspCOW1_16430.
  D-Fructose => D-Fructose 6-phosphate. ATP + D-Fructose <=> ADP + D-Fructose 6-phosphate (R00760, EC 2.7.1.4). Catalysed by fructokinase: scrK (TspCOW1_24850).

[Compounds on the reference map, across all species]
UDP-glucose; D-Glucose; UDP-N-acetyl-alpha-D-glucosamine; UDP-alpha-D-galactose; D-Fructose 6-phosphate; D-Fructose; GDP-mannose; D-Glucose 1-phosphate; N-Acetyl-D-glucosamine; D-Mannose; UDP-glucuronate; D-Xylose; UDP-D-xylose; D-Glucuronate; UDP-N-acetyl-D-galactosamine; D-Arabinose; L-Arabinose; alpha-D-Glucose; D-Mannose 6-phosphate; GDP-L-fucose; D-Glucosamine; D-Galacturonate; D-Glucosamine 6-phosphate; N-Acetyl-D-glucosamine 6-phosphate; GDP-glucose; alpha-D-Galactose 1-phosphate; Chitin; ADP-glucose; CDP-glucose; UDP-D-galacturonate; D-Mannose 1-phosphate; N-Acetyl-D-mannosamine; alpha-D-Glucose 6-phosphate; Pectin; Chitosan; dTDP-glucose; UDP-L-arabinose; GDP-D-mannuronate; alpha-D-Galactose; L-Fucose; UDP-N-acetylmuramate; N-Acetyl-D-galactosamine; UDP-N-acetyl-D-mannosamine; UDP-apiose; Chitobiose; D-Galactosamine; GDP-L-galactose; 1,4-beta-D-Xylan; Arabinan; N-Acetylmuramate; L-Fucose 1-phosphate; UDP-alpha-D-galactofuranose; alpha-D-Xylose 1-phosphate; beta-L-Arabinose 1-phosphate; 1-Phospho-alpha-D-galacturonate; N-Acetyl-D-mannosamine 6-phosphate; N-Acetyl-alpha-D-glucosamine 1-phosphate; UDP-N-acetyl-3-(1-carboxyvinyl)-D-glucosamine; D-Glucuronate 1-phosphate; D-Glucosaminide; alpha-D-Glucosamine 1-phosphate; N-Acetyl-D-galactosamine 6-phosphate; D-Galactosamine 6-phosphate; UDP-6-sulfoquinovose; GDP-L-gulose; alpha-D-Arabinopyranose 1-phosphate; N-Acetylmuramic acid 6-phosphate; GDP-D-arabinopyranose; N-Acetyl-alpha-D-galactosamine 1-phosphate; UDP-L-arabinofuranose; 1,6-Anhydro-N-acetyl-beta-muramate; N-Acetylmuramic acid alpha-1-phosphate; alpha-D-Galactosamine 1-phosphate

[Modules complete in this genome]
  UDP-Glc biosynthesis, Glc => UDP-Glc (M00549)
  UDP-GlcNAc biosynthesis, prokaryotes, Fru-6P => UDP-GlcNAc (M00909)
  UDP-MurNAc biosynthesis, Fru-6P => UDP-MurNAc (M00995)
  UDP-GlcA/GalA biosynthesis, UDP-Glc => UDP-GlcA => UDP-GalA (M00999)
  UDP-MurNAc biosynthesis, anhMurNAc => UDP-MurNAc (M00996)
  GDP-Man biosynthesis, Fru-6P => GDP-Man (M01000)

[Related pathways]
  Glycolysis / Gluconeogenesis; Pentose and glucuronate interconversions; Fructose and mannose metabolism; Galactose metabolism; Ascorbate and aldarate metabolism; Starch and sucrose metabolism; Streptomycin biosynthesis; Polyketide sugar unit biosynthesis; Acarbose and validamycin biosynthesis; Lipopolysaccharide biosynthesis; Biosynthesis of various nucleotide sugars; Peptidoglycan biosynthesis
